Phase I - Functionalization of compounds

Organism: Danio rerio
Source: Reactome R-DRE-211945; GO: xenobiotic metabolic process (GO:0006805)

Inferred computationally, by protein orthology, from the curated human pathway; names of forms and residue numbers follow that pathway's proteins.

Parent pathway: Biological oxidations
Contains the pathways:
- Amine Oxidase reactions
- Aryl hydrocarbon receptor signalling
- Cytochrome P450 - arranged by substrate type
- COX reactions
- Ethanol oxidation
- FMO oxidises nucleophiles

References, PMID: 17125408, 16584116, 12369887

Steps (the source gives no order):

Step 1. ALD3A1 oxidises 4HPCP to CXPA
Equation: 4HPCP + NADP+ + H2O → CXPA + NADPH + H+
Location: cytosol
Catalysed by: Homologues of ALDH3A1, aldehyde dehydrogenase [NAD(P)+] activity (EC 1.2.1.5)
Inhibitors (-): AHRR:ARNT [nucleoplasm]
Where:
  4HPCP = 4-hydroperoxycyclophosphamide
  CXPA = Carboxyphosphamide
  Homologues of ALDH3A1 = any of aldh3a2b(2-453), aldh3a2a
  AHRR:ARNT = complex of ARNT2, ahrrb
References, PMID: 24677340, 16614850

Step 2. MARC1,MARC2 reduce N-hydroxylated compounds
Equation: NADH + NOHA + H+ → L-Arg + NAD + H2O
Location: cytosol
Catalysed by: MARC1:Mo-MPT:MARC2:Mo-MPT:CYB5B:CYB5R3 [mitochondrial outer membrane], oxidoreductase activity (EC 1)
Where:
  NOHA = N(omega)-hydroxyarginine
  L-Arg = L-argininium(1+)
  MARC1:Mo-MPT:MARC2:Mo-MPT:CYB5B:CYB5R3 = complex of MyrG-CYB5R3(2-301) (cyb5r3), MARC2:Mo-MPT, CYB5B, MARC1:Mo-MPT
  MyrG-CYB5R3(2-301) (cyb5r3): with N-myristoylglycine at 2
  MARC2:Mo-MPT = complex of Mo-MPT, MARC2 (marc1)
  Mo-MPT = Mo-molybdopterin cofactor
  MARC1:Mo-MPT = complex of Mo-MPT, MARC1
References, PMID: 19053771, 24423752, 25425164, 25144769

Step 3. CBR3 reduces DOX to DOXOL
Equation: NADPH + doxorubicin → DOXOL + NADP+
Location: cytosol
Catalysed by: Homologues of CBR3, carbonyl reductase (NADPH) activity (EC 1.1.1.184)
Where:
  doxorubicin = doxorubicin [Guide to Pharmacology:7069]
  DOXOL = doxorubicinol
  Homologues of CBR3 = any of CBR1, cbr1l
References, PMID: 20007405, 25446851, 2897122

Step 4. AADAC deacetylates PHEN
Equation: PHEN + H2O → acetyl group + p-phenetidine
Location: cytosol
Catalysed by: AADAC [endoplasmic reticulum membrane], deacetylase activity
Where:
  PHEN = phenacetin
  p-phenetidine = 4-ethoxyaniline
References, PMID: 22813719, 20542992

Step 5. NQO2:FAD dimer reduces quinones to hydroquinones
Equation: quinone + RFDHN → RFNA + quinol
Location: cytosol
Catalysed by: NQO2:FAD dimer, dihydronicotinamide riboside quinone reductase activity (EC 1.10.5.1)
Inhibitors (-): MLT | resveratrol
Where:
  RFDHN = 1-(beta-D-ribofuranosyl)-1,4-dihydronicotinamide
  RFNA = N-ribosylnicotinamide
  quinol = hydroquinone
  NQO2:FAD dimer = complex of 2 NQO2:FAD
  NQO2:FAD = complex of FAD(3-), nqo1
  MLT = melatonin
References, PMID: 18254726, 1351198, 23953689, 16765324, 15492766, 9367528, 10945627, 8985016, 15350128

Step 6. CYP3A4, CYP2B6 bind ritonavir
Equation: A-84538 [cytosol] + CYP3A4, CYP2B6 [endoplasmic reticulum membrane] → CYP3A4,CYP2B6:ritinovir [endoplasmic reticulum membrane]
Where:
  A-84538 = ritonavir [Guide to Pharmacology:8804]
  CYP3A4, CYP2B6 = any of CYP2B6 (cyp2y3), Homologues of CYP3A4
  Homologues of CYP3A4 = any of A0A8M6Z4Z2(2-503), CYP3A4 (cyp3c4), CYP3A4 (cyp3a65), CYP3A4 (cyp3c1)
  CYP3A4,CYP2B6:ritinovir = complex of A-84538, CYP3A4, CYP2B6
References, PMID: 32205870, 25923589, 32152082, 32171872, 32187464, 32210741, 15523003, 18285471

Step 7. CES3 hydrolyses CHEST to CHOL and LCFA(-)
Equation: CHEST [lipid droplet] + H2O [cytosol] → CHOL [transport vesicle membrane] + LCFA(-) [cytosol]
Catalysed by: Homologues of CES3 [cytosol], carboxylic ester hydrolase activity (EC 3.1.1.1)
Where:
  CHEST = cholesteryl ester
  CHOL = cholesterol
  LCFA(-) = long-chain fatty acid anion
  Homologues of CES3 = any of ces2a(27-571), CES3
References, PMID: 20422440, 22700792
Leads on, in another pathway, to: ABCA1-mediated transport of intracellular cholesterol to the cell surface (in HDL assembly)

Step 8. AOC1 deaminates Hist
Equation: Hist + H2O + O2 → H2O2 + I4AH + NH3 + H+
Location: extracellular region
Catalysed by: AOC1 dimer:2xCu2+:4xCa2+ [plasma membrane], histamine oxidase activity (EC 1.4.3.22)
Where:
  Hist = histaminium
  I4AH = imidazole-4-acetaldehyde
  AOC1 dimer:2xCu2+:4xCa2+ = complex of 4 Ca2+, 2 AOC1, 2 Cu2+
References, PMID: 19764817

Step 9. CES1 trimer.CES2 hydrolyse COCN to BEG
Equation: COCN + H2O → H+ + BEG + MeOH
Location: endoplasmic reticulum lumen
Catalysed by: CES1 trimer, CES2, carboxylic ester hydrolase activity (EC 3.1.1.1)
Where:
  COCN = cocaine
  BEG = ecgonine benzoate
  MeOH = methanol
  CES1 trimer, CES2 = any of CES1 trimer, ces2a(27-559)
  CES1 trimer = complex of 3 Homologues of CES1
  Homologues of CES1 = any of ces2a(18-567), ces3
References, PMID: 9169443, 7980644, 12725862

Step 10. CYP3A4 binds CYP3A4 inhibitors
Equation: Homologues of CYP3A4 [endoplasmic reticulum membrane] + CYP3A4 inhibitors [cytosol] → CYP3A4:CYP3A4 inhibitors [endoplasmic reticulum membrane]
Where:
  CYP3A4 inhibitors = any of R-41400, Tao®, BMY-13754, A-84538, verapamil, cobicistat
  R-41400 = ketoconazole [Guide to Pharmacology:2568]
  Tao® = troleandomycin [Guide to Pharmacology:10209]
  BMY-13754 = nefazodone [Guide to Pharmacology:7247]
  verapamil = verapamil [Guide to Pharmacology:2406]
  cobicistat = cobicistat [Guide to Pharmacology:7535]
  CYP3A4:CYP3A4 inhibitors = complex of Homologues of CYP3A4, CYP3A4 inhibitors
References, PMID: 25923589, 10445380, 11422004, 24900196, 23616950

Step 11. CMBL hydrolyses OM to OLMS
Equation: OM + H2O → diketone + OLMS
Location: cytosol
Catalysed by: CMBL, hydrolase activity (EC 3)
Where:
  OM = Olmesartan medoxomil
  OLMS = olmesartan [Guide to Pharmacology:591]
References, PMID: 20177059

Members (sub-pathways included) (84): A0A0R4IP03, A0A8M6Z4Z2, E7F2W1, E7FEI0, E7FGY5, LOC103909721, Q5TZ85, acss1, acss2, adh5, adh8a, adh8b, ahrrb, aldh2.1, aldh2.2, aldh3a2a, aldh3a2b, aoc1, arnt2, cbr1, cbr1l, ces2a, ces3, cmbl, cyb5b, cyb5r3, cyp11a1.1, cyp19a1a, cyp1a, cyp1b1, cyp21a2, cyp24a1, cyp26a1, cyp26b1, cyp26c1, cyp27a1.1, cyp27b1, cyp2aa1, cyp2aa12, cyp2aa2, cyp2aa3, cyp2aa9, cyp2ad2, cyp2ad3, cyp2ad6, cyp2n13, cyp2p10, cyp2p6, cyp2p7, cyp2p8, cyp2r1, cyp2u1, cyp2v1, cyp2y3, cyp39a1, cyp3a65, cyp3c1, cyp3c4, cyp46a1.1, cyp4f3, cyp4t8, cyp4v2a, cyp4v2b, cyp51a1, cyp7a1, cyp8b1.1, fdx1, fdx2, fdxr, fmo5, maoa, marc1, ncoa1, ncoa2, nqo1, nr1h4, paox, ptgis, ptgs1, rxraa, si:dkey-239i20.2, si:dkey-239i20.4, smox, tbxas1